Glutamate biosynthesis V

Organism: Picea abies
Source: Plant Reactome R-PAB-1119420; GO: L-glutamate biosynthetic process (GO:0097054)

Inferred computationally, by protein orthology, from the curated rice pathway; names of forms and residue numbers follow that pathway's proteins.

Parent pathway: Amino acid biosynthesis

Steps:

Step 1: L-glutamine+2-oxaloglutarate+ 2 reduced ferredoxins->2 L-glutamate+2 oxidized ferredoxins
2 a reduced ferredoxin + L-Gln + 2OG -> 2 L-Glu + 2 an oxidized ferredoxin
Compartment: plastid stroma
Catalyst: Homologues of glutamate synthase (ferredoxin) (LOC_OS07G46460.1), glutamate synthase (ferredoxin) activity (EC 1.4.7.1)
Where:
  L-Gln = L-glutamine zwitterion
  2OG = 2-oxoglutarate(2-)
  L-Glu = L-glutamate(1-)
  Homologues of glutamate synthase (ferredoxin) (LOC_OS07G46460.1) = any of MA_14068g0020, MA_185611g0010
Follows, from another pathway: Formation of L-Gln from L-Glu in cytosol (in Glutamine biosynthesis I)

Participating genes (2): MA_14068g0020, MA_185611g0010